Organism: Asparagus officinalis
Source: MapMan bin assignment (PLAZA 5.0)

Tyrosyl sulfotransferase (1):
evm.TU.AsparagusV1_09.460.V1.1

MapMan bin: Protein modification > tyrosine sulfation
Identifier: 18.6
Parent bin: Protein modification
Child terms with annotated genes: Protein modification > tyrosine sulfation > tyrosyl protein sulfotransferase (1)
